Organism: Homo sapiens
Evidence: text mining, prediction, high-throughput screens or automatic expansion of pathway diagrams; not curated as such by hand

Text-mined or predicted regulation:
1. Transcription factors without a cited paper, each regulates transcription of [this gene product]: CEBPA, CTCF, FOXA1, HNF4A, PRDM14, STAT1, TAL1, TFAP2C, TP53 [PAZAR, DoRothEA confidence D]; EGR1 [HOCOMOCO, PAZAR, DoRothEA confidence C]; GATA3 [ARACNe-GTEx, JASPAR, PAZAR, DoRothEA confidence B]; MAFB [ReMap, DoRothEA confidence D]; ONECUT1 [HOCOMOCO, ReMap, DoRothEA confidence C]

Intercellular roles and location: ecm, intracellular, secreted, transmembrane, transmembrane predicted

Target: CHST9
Identifier: Q7L1S5
Protein name: Carbohydrate sulfotransferase 9